L-proline biosynthesis in Candidatus Termititenax aidoneus

Class: Amino-acid biosynthesis. Proteins placed by automatic annotation (unreviewed entries).

Sub-pathway: L-glutamate 5-semialdehyde from L-glutamate
Step 1 of 2: glutamate 5-kinase (EC 2.7.2.11). Genes: proB (NO1_0075, A0A388TA63)
  L-glutamate + ATP = L-glutamyl 5-phosphate + ADP [RHEA:14877]
Step 2 of 2: glutamate-5-semialdehyde dehydrogenase (EC 1.2.1.41). Genes: proA (NO1_0948, A0A388TA93)
  L-glutamate 5-semialdehyde + phosphate + NADP(+) = L-glutamyl 5-phosphate + NADPH + H(+) [RHEA:19541]

Sub-pathway: L-proline from L-glutamate 5-semialdehyde
Step 1 of 1: pyrroline-5-carboxylate reductase (EC 1.5.1.2). Genes: proC (NO1_1578, A0A388TC36)
  L-proline + NADP(+) = (S)-1-pyrroline-5-carboxylate + NADPH + 2 H(+) [RHEA:14109]
  L-proline + NAD(+) = (S)-1-pyrroline-5-carboxylate + NADH + 2 H(+) [RHEA:14105]
